Phospholipid metabolism in Micromonospora carbonacea

Class: Lipid metabolism. Proteins placed by automatic annotation (unreviewed entries).

Member: phosphate acyltransferase (EC 2.3.1.274). Genes: plsX (GA0070563_103240, A0A1C4WAK3)
  a fatty acyl-[ACP] + phosphate = an acyl phosphate + holo-[ACP] [RHEA:42292]
Other members. Genes: GA0070563_103382 (A0A1C4WHF8), GA0070563_110146 (A0A1C4ZXW2)
